Protein sumoylation in Pneumocystis wakefieldiae

Class: Protein modification. Proteins placed by automatic annotation (unreviewed entries).

Other members. Genes: MERGE_000634 (A0A899G4K4), MERGE_001491 (A0A899G4P0), MERGE_000413 (A0A899G6Q8)
